Organism: Rattus norvegicus (translated from human by orthology)

Regulation collected from pathway and interaction resources:
1. Dlgap1 activates [this gene product] [CA1, Cui2007, HINT, HPRD, KEGG, Lit-BM-17, SIGNOR, Wang; PMID 9286856, 11060025, 9024696, 9115257, 9286858, 10527873, 10844022, 22117215]
2. Erbb4 acts on [this gene product] [BioGRID, HINT, HPRD, IntAct, Lit-BM-17, MPPI, PhosphoPoint, SPIKE; PMID 12716924, 16767099, 10725395, 17018285, 10839362, 17145710]
3. Fyn activates [this gene product] [CA1, Cui2007, HPRD, PhosphoPoint, PhosphoSite, REACH, SIGNOR, SPIKE, Sparser, Wang, iPTMnet; PMID 9892651, 12419528, 18721130, 22709448, 25720756, 16713569]
4. Erbb2 acts on [this gene product] [CA1, Cui2007, HPRD, Lit-BM-17, NetworKIN, PhosphoPoint, SPIKE, Wang; PMID 10725395, 10839362, 11279080, 17570479, 16713569]
5. Nlgn1 (Neuroligin-1) activates [this gene product] [BioGRID, CA1, Cui2007, DOMINO, HINT, HPRD, Lit-BM-17, SIGNOR, SPIKE, Wang; PMID 30864948, 9278515, 11937501, 18923512]
6. Syngap1 activates [this gene product] [CA1, Cui2007, HINT, HPRD, SIGNOR, Wang; PMID 9581761, 9620694, 37207277, 26356309]
7. Prkca acts on [this gene product] [HPRD, NetworKIN, PhosphoPoint, SPIKE; PMID 11937501, 17570479, 16713569]
8. Src (Proto-oncogene tyrosine-protein kinase Src) activates [this gene product] [CA1, Cui2007, HPRD, PhosphoSite, RLIMS-P, SIGNOR, Wang, iPTMnet; PMID 14529711, 16990796, 24981431]
9. A0A8J8XNH3 acts on [this gene product] [CA1, Cui2007, HPRD, PhosphoPoint, Wang; PMID 14529711, 9892651]
10. A6IQB3 activates [this gene product] [HPRD, SIGNOR; PMID 9278515, 18923512]
11. Camk2a acts on [this gene product] [PhosphoSite; PMID 25393018, 28692247]
12. Lyn (Tyrosine-protein kinase Lyn) acts on [this gene product] [CA1, Cui2007, HPRD, PhosphoPoint, Wang; PMID 14529711, 9892651]
13. Mapk1 acts on [this gene product] [REACH, RLIMS-P, Sparser, iPTMnet; PMID 14741046, 26567109]
14. Nlgn2 (Neuroligin-2) activates [this gene product] [HPRD, SIGNOR; PMID 9278515, 18923512]
15. A6HNL6 activates [this gene product] [SIGNOR; PMID 19467332]
16. A6ISC6 activates [this gene product] [HINT, SIGNOR; PMID 9115257]
17. A6KIB5 activates [this gene product] [HINT, HPRD, SIGNOR; PMID 9115257]
18. Abl1 activates [this gene product] [REACH, SIGNOR, Sparser; PMID 20220006]
19. Cdk5 (Cyclin-dependent kinase 5) inhibits (majority of sources) or activates [this gene product] [KEGG, REACH, SIGNOR; PMID 28502042]
20. Dlgap5 activates [this gene product] [SIGNOR; PMID 9115257]
21. Fmr1 activates [this gene product] [SIGNOR; PMID 32118033]
22. Fus activates [this gene product] [SIGNOR; PMID 32118033]
23. Iqsec2 activates [this gene product] [SIGNOR; PMID 18164504]
24. Kirrel3 activates [this gene product] [SIGNOR; PMID 28381988]
25. Lrfn4 (Leucine-rich repeat and fibronectin type-III domain-containing protein 4) activates [this gene product] [SIGNOR; PMID 21736948]
26. Lrrc4 (Leucine-rich repeat-containing protein 4) activates [this gene product] [SIGNOR; PMID 19467332]
27. Lrrc4b (Leucine-rich repeat-containing protein 4B) activates [this gene product] [SIGNOR; PMID 19467332]
28. Map3k10 (Mitogen-activated protein kinase kinase kinase 10) activates [this gene product] [CA1, Cui2007, HPRD, PhosphoPoint; PMID 11152698]
29. Mapk12 (Mitogen-activated protein kinase 12) acts on [this gene product] [HPRD, PhosphoPoint, iPTMnet; PMID 16637659]
30. Mapk8 acts on [this gene product] [REACH, Sparser, iPTMnet; PMID 24403870]
31. Mark2 acts on [this gene product] [PhosphoSite, iPTMnet; PMID 22807451]
32. Ptchd1 activates [this gene product] [SIGNOR; PMID 29118110]
33. Ptk2b (Protein-tyrosine kinase 2-beta) acts on [this gene product] [HPRD, PhosphoPoint; PMID 12576483]
34. Ube3a inhibits [this gene product] [SIGNOR; PMID 17121805]
35. Zdhhc2 (Palmitoyltransferase ZDHHC2) activates [this gene product] [SIGNOR; PMID 23836932]
36. Signalling regulators without a cited paper, each acts on [this gene product]: A6JJS2 [iPTMnet]
37. Signalling regulators without a cited paper, each activates [this gene product]: A6JS67 [Wang]
38. Lmo4 represses transcription of [this gene product] [TRRUST; PMID 18424056]
39. Phosphorylation at Thr19 by Cdk5 [REACH, SIGNOR; PMID 28502042]; Gsk3b [PhosphoSite]
40. Phosphorylation at Ser25 by Cdk5 [REACH, SIGNOR; PMID 28502042]
41. Phosphorylation at Ser35 by Cdk5 [REACH, SIGNOR; PMID 28502042]
42. Phosphorylation at Ser73 by Camk2a [PhosphoSite]; Camk2a [PhosphoSite]
43. Phosphorylation at Thr287 by Mapk12 [PhosphoSite]; Mapk1 [PhosphoSite]
44. Phosphorylation at Ser290 by Mapk12 [PhosphoSite]; Mapk1 [PhosphoSite]
45. Phosphorylation at Ser295 by Mapk8 [PhosphoSite]
46. Phosphorylation at Tyr523 by Fyn [PhosphoSite, REACH, SIGNOR, Sparser; PMID 18721130, 25720756]; Fyn [SIGNOR; PMID 18721130]; Src [PhosphoSite, RLIMS-P, SIGNOR; PMID 24981431]
47. Phosphorylation at Tyr533 by Abl1 [REACH, SIGNOR, Sparser; PMID 20220006]
48. Phosphorylation at Ser561 by Mark2 [PhosphoSite]
49. Binding partners, no direction known: A0A0G2JYK8 [Lit-BM-17, SPIKE; PMID 18155796]; A0A0G2K0E4 [Cui2007, Wang]; A6HJL6 [Cui2007, HPRD, SPIKE, Wang; PMID 12067714]; A6HNZ6 [DOMINO, HINT, HPRD, LMPID, Lit-BM-17, SPIKE; PMID 11937501, 11723117, 11744724, 12435606, 7477295, 8601796, 8938729, 9581762, 11997254]; A6HSS0 [CA1, Cui2007, HPRD, LMPID, Wang; PMID 8893032, 10627592]; A6IK16 [HPRD, KEGG, SPIKE; PMID 11319238, 16713569]; A6IPA6 [Cui2007, HPRD, Lit-BM-17, SPIKE, Wang; PMID 12067714]; A6JL86 [CA1, Cui2007, HPRD, Wang; PMID 12597860]; A6KMQ8 [Lit-BM-17, SPIKE; PMID 18155796]; A6KMR1 [Lit-BM-17, SPIKE; PMID 18155796]; A6KP76 [CA1, Cui2007, Wang; PMID 11723117]; Actn2 [HINT, HPRD, SPIKE, Wang; PMID 12435606, 16713569]; Actn3 [CA1, Cui2007, Wang; PMID 9009191]; Adgrb1 [HPRD, LMPID; PMID 11937501, 23782696]; Adrb1 [HINT, HPRD, Lit-BM-17; PMID 10995758, 16316992, 11526121]; Apc [CancerCellMap, LMPID, Wang; PMID 12067714, 11029657]; Cacna1c [CA1, Cui2007, Wang; PMID 12850569]; Cacng2 [BioGRID, HINT, HPRD; PMID 11805122, 12359873]; Cript [CA1, Cui2007, DIP, DOMINO, HINT, HPRD, IntAct, Lit-BM-17, SPIKE, Wang; PMID 10570482, 9581762, 20018661, 11937501, 11744724, 26941280]; D3ZBZ0 [Lit-BM-17, SPIKE; PMID 18155796]; Dlg2 [CA1, Cui2007, HPRD, Wang; PMID 8755482, 9182804]; [this gene product] [HINT, HPRD; PMID 10995758, 11937501, 20227506, 22343531, 30988255, 9182804]; Dynll1 [HPRD, SPIKE; PMID 14760703, 16713569]; Erbin [CA1, Cui2007, HPRD, Wang; PMID 11279080]; Fzd1 [HPRD, SPIKE; PMID 12067714]; Fzd4 [Cui2007, HPRD, SPIKE, Wang; PMID 12067714]; Grik2 [HINT, HPRD; PMID 11744724, 12597860, 9808460, 11276111]; Grin2c [DOMINO, HINT, HPRD, LMPID, Lit-BM-17, SPIKE; PMID 11937501, 7569905, 10336672]; Grin2d [DOMINO, HINT, HPRD, LMPID, SPIKE; PMID 11937501, 7569905, 10336672]; Grin3a [HPRD, KEGG; PMID 7569905]
50. Binding partners, no direction known: Hgs [HPRD, Lit-BM-17, SPIKE; PMID 12151521, 16713569]; Kcna1 [DOMINO, HINT, HPRD, LMPID, Lit-BM-17, SPIKE; PMID 11937501, 12435606, 7477295, 8938729]; Kcna2 [CA1, Cui2007, HINT, HPRD, LMPID, Lit-BM-17, SPIKE, Wang; PMID 7477295, 12435606, 8938729]; Kcna3 [BioGRID, HINT, HPRD, LMPID; PMID 17854350, 21726550, 12435606, 8938729]; Kcna5 [HPRD, Lit-BM-17; PMID 12435606, 12860415, 16466689]; Kcnj2 [CA1, HINT, HPRD, LMPID, Wang; PMID 8893032, 10627592, 32652058]; Kif13b [HPRD, SPIKE; PMID 10859302, 17145710]; Kif1b [HPRD, Lit-BM-17, SPIKE; PMID 12097473, 17145710]; LOC102552940 [Lit-BM-17, SPIKE; PMID 18155796]; Lrp1 [HINT, HPRD, Lit-BM-17; PMID 10827173, 17360663]; Lrrc1 [HPRD, InnateDB; PMID 11440998]; Sema4c [HINT, HPRD, Lit-BM-17; PMID 11134026, 15978582]; Sipa1 [CA1, Cui2007, Wang; PMID 12059963]; Sipa1l1 [HINT, HPRD; PMID 11502259, 28973854]; Sprr2d [Lit-BM-17, SPIKE; PMID 18155796]; Sprr2l1 [Lit-BM-17, SPIKE; PMID 18155796]

Target: Dlg4
Identifier: P31016
Protein name: MAGUK scaffold protein DLG4